A KEGG organism pathway
Organism: Bacteroides helcogenes (Prokaryotes > Bacteria > Bacteroidota > Bacteroides)
Genes are placed on KEGG's reference pathway by orthology. The organism may not use every step.

Reaction sequence 1:
1) L-Glutamate => L-Glutamyl 5-phosphate. ATP + L-Glutamate <=> ADP + L-Glutamyl 5-phosphate (R00239, EC 2.7.2.11). Catalysed by glutamate 5-kinase: Bache_0328.
2) L-Glutamyl 5-phosphate => L-Glutamate 5-semialdehyde. L-Glutamate 5-semialdehyde + Orthophosphate + NADP+ <=> L-Glutamyl 5-phosphate + NADPH + H+ (R03313, EC 1.2.1.41). Catalysed by glutamate-5-semialdehyde dehydrogenase: Bache_0329.
3) L-Glutamate 5-semialdehyde <=> (S)-1-Pyrroline-5-carboxylate. L-Glutamate 5-semialdehyde <=> (S)-1-Pyrroline-5-carboxylate + H2O (R03314). Non-enzymatic.
4) (S)-1-Pyrroline-5-carboxylate <=> L-Proline. L-Proline + NADP+ <=> (S)-1-Pyrroline-5-carboxylate + NADPH + H+ (R01251, EC 1.5.1.2). Catalysed by pyrroline-5-carboxylate reductase: Bache_0296.

Further reactions:
- L-Arginine => Agmatine. L-Arginine <=> Agmatine + CO2 (R00566, EC 4.1.1.19). Catalysed by arginine decarboxylase: Bache_0530.
- (S)-1-Pyrroline-5-carboxylate <=> L-Proline. L-Proline + NAD+ <=> (S)-1-Pyrroline-5-carboxylate + NADH + H+ (R01248, EC 1.5.1.2). Catalysed by pyrroline-5-carboxylate reductase: Bache_0296.
- L-Arginine => L-Ornithine. L-Arginine + H2O <=> L-Ornithine + Urea (R00551, EC 3.5.3.1). Catalysed by arginase: Bache_0893.
- Agmatine => N-Carbamoylputrescine. Agmatine + H2O <=> N-Carbamoylputrescine + Ammonia (R01416, EC 3.5.3.12). Catalysed by agmatine deiminase: Bache_2314.
- N-Carbamoylputrescine => Putrescine. N-Carbamoylputrescine + H2O <=> Putrescine + CO2 + Ammonia (R01152, EC 3.5.1.53). Catalysed by N-carbamoylputrescine amidase: Bache_2315.
- Putrescine => N-Acetylputrescine. Acetyl-CoA + Putrescine <=> CoA + N-Acetylputrescine (R01154, EC 2.3.1.57). Catalysed by diamine N-acetyltransferase: Bache_2540.
- Carboxyspermidine => Spermidine. Carboxyspermidine <=> Spermidine + CO2 (R09081, EC 4.1.1.96). Catalysed by carboxynorspermidine decarboxylase: Bache_2545.
- L-1-Pyrroline-3-hydroxy-5-carboxylate => Hydroxyproline. Hydroxyproline + NAD+ <=> L-1-Pyrroline-3-hydroxy-5-carboxylate + NADH + H+ (R03291, EC 1.5.1.2). Catalysed by pyrroline-5-carboxylate reductase: Bache_0296.
- L-1-Pyrroline-3-hydroxy-5-carboxylate => Hydroxyproline. Hydroxyproline + NADP+ <=> L-1-Pyrroline-3-hydroxy-5-carboxylate + NADPH + H+ (R03293, EC 1.5.1.2). Catalysed by pyrroline-5-carboxylate reductase: Bache_0296.
- L-erythro-4-Hydroxyglutamate => (4R)-4-Hydroxy-2-oxoglutarate. L-erythro-4-Hydroxyglutamate + 2-Oxoglutarate <=> (4R)-4-Hydroxy-2-oxoglutarate + L-Glutamate (R05052, EC 2.6.1.1). Catalysed by aspartate aminotransferase: Bache_2087, Bache_0214.
- Carboxynorspermidine => Norspermidine. Carboxynorspermidine <=> Norspermidine + CO2 (R09082, EC 4.1.1.96). Catalysed by carboxynorspermidine decarboxylase: Bache_2545.

Name of this pathway: Arginine and proline metabolism - Bacteroides helcogenes
KEGG pathway bhl00330
Class: Metabolism > Amino acid metabolism

Modules complete in this genome:
- Proline biosynthesis, glutamate => proline (M00015)
